[NiFe] hydrogenase maturation in Rhodocyclus tenuis

Class: Protein modification. Proteins placed by automatic annotation (unreviewed entries).

Member. Genes: GGD90_002932 (A0A840GCF4)
  C-terminal L-cysteinyl-[HypE protein] + carbamoyl phosphate + ATP + H2O = C-terminal S-carboxamide-L-cysteinyl-[HypE protein] + AMP + phosphate + diphosphate + H(+) [RHEA:55636]
